FAD biosynthesis in Micromonospora jinlongensis

Class: Cofactor biosynthesis. Proteins placed by automatic annotation (unreviewed entries).

Sub-pathway: FAD from FMN
Step 1 of 1: FAD synthase (EC 2.7.7.2); riboflavin kinase (EC 2.7.1.26). Genes: HNR22_005272 (A0A7Y9X7C0)
  FMN + ATP + H(+) = FAD + diphosphate [RHEA:17237]
  riboflavin + ATP = FMN + ADP + H(+) [RHEA:14357]
